Valine, leucine, and isoleucine metabolism in Micromonospora pallida DSM 43817
Subsystem of EMBL GEMs Micromonospora pallida DSM 43817, a genome-scale metabolic model of Micromonospora pallida DSM 43817. It holds 21 reactions and 23 genes.
The model file names no subsystems; reactions are grouped by the subsystem or pathway that their identifiers have in BiGG, VMH, KEGG or MetaCyc, so a group may be only a fragment of its pathway.

reaction | equation | compartment | EC | gene rule | PMID
3-hydroxyisobutyryl-CoA hydrolase | H2O + (S)-3-Hydroxyisobutyryl-CoA → CoA + H+ + 3-Hydroxy-2-methylpropanoate | cytosol | 3.1.2.4 | WP_091649434.1 | -
3-hydroxyisobutyrate dehydrogenase | NAD+ + 3-Hydroxy-2-methylpropanoate → H+ + NADH + (S)-Methylmalonate semialdehyde | cytosol | 1.1.1.35 | WP_091640177.1 or WP_091652680.1 | -
Acyl CoA dehydrogenase  isobutyryl CoA | O2 + 2 Isobutyryl-CoA → 2 H2O + 2 2-Methylprop-2-enoyl-CoA | cytosol | 1.3.99.2 | WP_091639733.1 or WP_091642871.1 or WP_091648122.1 | -
Dihydroxy-acid dehydratase (2,3-dihydroxy-3-methylbutanoate) | (R)-2,3-Dihydroxy-3-methylbutanoate → 3-Methyl-2-oxobutanoate + H2O | cytosol | 4.2.1.9 | WP_091646315.1 or WP_091654349.1 | -
2-isopropylmalate synthase | 3-Methyl-2-oxobutanoate + Acetyl-CoA + H2O → 3-Carboxy-3-hydroxy-4-methylpentanoate + CoA + H+ | cytosol | 2.3.3.13 | WP_091646281.1 or WP_091654146.1 | -
2-isopropylmalate hydratase | 2-Isopropylmaleate + H2O ⇌ 3-Carboxy-3-hydroxy-4-methylpentanoate | cytosol | 4.2.1.33 | WP_091646257.1 and WP_091653691.1 | -
Valine dehydrogenase | H2O + NAD+ + L-Valine ⇌ 3-Methyl-2-oxobutanoate + H+ + NADH + Ammonium | cytosol | 1.4.1.23, 1.4.1.9 | WP_091647826.1 | -
Valine transaminase | 2-Oxoglutarate + L-Valine ⇌ 3-Methyl-2-oxobutanoate + L-Glutamate | cytosol | 2.6.1.6 | WP_091643057.1 or WP_091646297.1 | -
Valine-pyruvate aminotransferase | 3-Methyl-2-oxobutanoate + L-Alanine → Pyruvate + L-Valine | cytosol | 2.6.1.66 | WP_091652899.1 | -
2-aceto-2-hydroxybutanoate synthase | 2-Oxobutanoate + H+ + Pyruvate → (S)-2-Aceto-2-hydroxybutanoate + CO2 | cytosol | 2.2.1.6 | - | -
Ketol-acid reductoisomerase (2-Acetolactate) | (S)-2-Aceto-2-hydroxybutanoate + H+ + NADPH ⇌ (R)-2,3-Dihydroxy-3-methylpentanoate + NADP+ | cytosol | 1.1.1.86 | WP_091646309.1 | -
Dihydroxy-acid dehydratase (2,3-dihydroxy-3-methylpentanoate) | (R)-2,3-Dihydroxy-3-methylpentanoate → (S)-3-Methyl-2-oxopentanoate + H2O | cytosol | 4.2.1.9 | WP_091646315.1 or WP_091654349.1 | -
Isoleucine transaminase | 2-Oxoglutarate + L-Isoleucine ⇌ (S)-3-Methyl-2-oxopentanoate + L-Glutamate | cytosol | 2.6.1.42 | WP_091643057.1 or WP_091646297.1 | -
Leucine transaminase | 2-Oxoglutarate + L-Leucine ⇌ 4-Methyl-2-oxopentanoate + L-Glutamate | cytosol | 2.6.1.67 | WP_091643057.1 or WP_091646297.1 | -
Leucine transaminase (irreversible) | 4-Methyl-2-oxopentanoate + L-Glutamate → 2-Oxoglutarate + L-Leucine | cytosol | 2.6.1.67 | WP_091643057.1 | -
L leucine dehydrogenase | H2O + L-Leucine + NAD+ ⇌ 4-Methyl-2-oxopentanoate + H+ + NADH + Ammonium | cytosol | 1.4.1.9 | WP_091647826.1 | -
Acetolactate synthase | H+ + 2 Pyruvate → (S)-2-Acetolactate + CO2 | cytosol | 2.2.1.6 | (WP_091646311.1 and WP_091646313.1) or (WP_091646311.1 and WP_091646381.1) or (WP_091646311.1 and WP_091646692.1) | -
3-isopropylmalate dehydrogenase | 3-Carboxy-2-hydroxy-4-methylpentanoate + NAD+ → 3-Carboxy-4-methyl-2-oxopentanoate + H+ + NADH | cytosol | 1.1.1.85 | WP_091646300.1 | -
2-Oxo-4-methyl-3-carboxypentanoate decarboxylation | 3-Carboxy-4-methyl-2-oxopentanoate + H+ → 4-Methyl-2-oxopentanoate + CO2 | cytosol | 1.1.1.85 | none (spontaneous) | -
3-isopropylmalate dehydratase | 3-Carboxy-2-hydroxy-4-methylpentanoate ⇌ 2-Isopropylmaleate + H2O | cytosol | 4.2.1.33 | WP_091646257.1 and WP_091653691.1 | -
L-threonine deaminase | L-Threonine → 2-Oxobutanoate + Ammonium | cytosol | 4.3.1.19 | WP_091646769.1 | -

Genes: WP_091649434.1, WP_091646311.1, WP_091646313.1, WP_091646381.1, WP_091646692.1, WP_091639733.1, WP_091642871.1, WP_091648122.1, WP_091646315.1, WP_091654349.1, WP_091640177.1, WP_091652680.1, WP_091643057.1, WP_091646297.1, WP_091646300.1, WP_091646257.1, WP_091653691.1, WP_091646281.1, WP_091654146.1, WP_091646309.1, WP_091647826.1, WP_091646769.1, WP_091652899.1